MapMan bin: Vesicle trafficking > post-Golgi trafficking > vesicle tethering > Golgin-mediated tethering
Species: Punica granatum
Database: MapMan bin assignment (PLAZA 5.0)
Identifier: 22.3.4.10
Parent bin: Vesicle trafficking > post-Golgi trafficking > vesicle tethering
Child terms with annotated genes: Vesicle trafficking > post-Golgi trafficking > vesicle tethering > Golgin-mediated tethering > golgin (GRIP) (1); Vesicle trafficking > post-Golgi trafficking > vesicle tethering > Golgin-mediated tethering > golgin (CASP) (1); Vesicle trafficking > post-Golgi trafficking > vesicle tethering > Golgin-mediated tethering > golgin (GC1) (1); Vesicle trafficking > post-Golgi trafficking > vesicle tethering > Golgin-mediated tethering > golgin (GC2) (1); Vesicle trafficking > post-Golgi trafficking > vesicle tethering > Golgin-mediated tethering > golgin (GC3/GC4) (1); Vesicle trafficking > post-Golgi trafficking > vesicle tethering > Golgin-mediated tethering > golgin (GC5/TMF) (1); Vesicle trafficking > post-Golgi trafficking > vesicle tethering > Golgin-mediated tethering > golgin (GC6) (1)

Vesicle trafficking > post-Golgi trafficking > vesicle tethering > Golgin-mediated tethering > golgin (GRIP) (1):
PGR083G0487

Vesicle trafficking > post-Golgi trafficking > vesicle tethering > Golgin-mediated tethering > golgin (CASP) (1):
- PGR083G0937

Vesicle trafficking > post-Golgi trafficking > vesicle tethering > Golgin-mediated tethering > golgin (GC1) (1):
PGR102G0995

Vesicle trafficking > post-Golgi trafficking > vesicle tethering > Golgin-mediated tethering > golgin (GC2) (1):
PGR083G0946

Vesicle trafficking > post-Golgi trafficking > vesicle tethering > Golgin-mediated tethering > golgin (GC3/GC4) (1):
PGR031G3178

Vesicle trafficking > post-Golgi trafficking > vesicle tethering > Golgin-mediated tethering > golgin (GC5/TMF) (1):
PGR102G1144

Vesicle trafficking > post-Golgi trafficking > vesicle tethering > Golgin-mediated tethering > golgin (GC6) (1):
PGR142G3144
